One subsystem of EMBL GEMs Henriciella aquimarina LMG 24711, a genome-scale metabolic model of Henriciella aquimarina LMG 24711: 12 reactions and 10 genes.
The model file names no subsystems; reactions are grouped by the subsystem or pathway that their identifiers have in BiGG, VMH, KEGG or MetaCyc, so a group may be only a fragment of its pathway.

reaction | equation | compartment | EC | gene rule | PMID
Sedoheptulose 1,7-bisphosphate D-glyceraldehyde-3-phosphate-lyase | Sedoheptulose 1,7-bisphosphate ⇌ Dihydroxyacetone phosphate + D-Erythrose 4-phosphate | cytosol | 4.1.2.13 | WP_084399421.1 | -
Transaldolase | Glyceraldehyde 3-phosphate + Sedoheptulose 7-phosphate ⇌ D-Erythrose 4-phosphate + D-Fructose 6-phosphate | cytosol | 2.2.1.2 | WP_084396277.1 | -
Transketolase | D-Erythrose 4-phosphate + D-Xylulose 5-phosphate ⇌ D-Fructose 6-phosphate + Glyceraldehyde 3-phosphate | cytosol | 2.2.1.1 | WP_084399432.1 | -
Transketolase | Alpha-D-Ribose 5-phosphate + D-Xylulose 5-phosphate ⇌ Glyceraldehyde 3-phosphate + Sedoheptulose 7-phosphate | cytosol | 2.2.1.1 | WP_084399432.1 | -
Glucose 6-phosphate dehydrogenase | D-Glucose 6-phosphate + NADP+ ⇌ 6-phospho-D-glucono-1,5-lactone + H+ + NADPH | cytosol | 1.1.1.49 | WP_084397735.1 | -
6-phosphogluconolactonase | 6-phospho-D-glucono-1,5-lactone + H2O → 6-Phospho-D-gluconate + H+ | cytosol | 3.1.1.31 | WP_084399796.1 | -
6-phosphogluconate dehydratase | 6-Phospho-D-gluconate → 2-Dehydro-3-deoxy-D-gluconate 6-phosphate + H2O | cytosol | 4.2.1.12 | WP_084397736.1 | -
2-dehydro-3-deoxy-phosphogluconate aldolase | 2-Dehydro-3-deoxy-D-gluconate 6-phosphate → Glyceraldehyde 3-phosphate + Pyruvate | cytosol | 4.1.2.55 | WP_084397738.1 | -
Glucose 6 phosphate isomerase | D-Glucose 6-phosphate ⇌ Beta D glucose 6 phosphate | cytosol | 5.3.1.9 | WP_084399795.1 | -
Beta-D-Glucose-6-phosphate NADP+ 1-oxoreductase | NADP+ + Beta D glucose 6 phosphate → 6-phospho-D-glucono-1,5-lactone + H+ + NADPH | cytosol | 1.1.1.49 | WP_084397735.1 | -
Ribose-5-phosphate isomerase | Alpha-D-Ribose 5-phosphate ⇌ D-Ribulose 5-phosphate | cytosol | 5.3.1.6 | WP_084396030.1 | -
Ribulose 5-phosphate 3-epimerase | D-Ribulose 5-phosphate ⇌ D-Xylulose 5-phosphate | cytosol | 5.1.3.1 | WP_084399333.1 | -

Genes: WP_084397738.1, WP_084397736.1, WP_084399421.1, WP_084397735.1, WP_084399795.1, WP_084399796.1, WP_084399333.1, WP_084396030.1, WP_084396277.1, WP_084399432.1

Subsystem: Pentose phosphate pathway